# beta-Alanine metabolism - Cellulomonas dongxiuzhuiae
KEGG pathway cdon00410
Organism: Cellulomonas dongxiuzhuiae (Prokaryotes > Bacteria > Actinomycetota > Cellulomonas)
Genes are placed on KEGG's reference pathway by orthology. The organism may not use every step.
Only part of this genome's gene assignments is listed here.
Class: Metabolism > Metabolism of other amino acids

[Reactions]
* Propanoyl-CoA <=> Propenoyl-CoA. Propanoyl-CoA + Oxygen <=> Propenoyl-CoA + Hydrogen peroxide (R12356, EC 1.3.3.6). Catalysed by acyl-CoA oxidase: KKR89_14630.
* beta-Alanine <=> 3-Oxopropanoate. beta-Alanine + 2-Oxoglutarate <=> 3-Oxopropanoate + L-Glutamate (R00908, EC 2.6.1.55). Catalysed by taurine---2-oxoglutarate transaminase: KKR89_07015.
* beta-Alanine => Pantothenate. ATP + (R)-Pantoate + beta-Alanine <=> AMP + Diphosphate + Pantothenate (R02473, EC 6.3.2.1). Catalysed by pantoate--beta-alanine ligase: panC (KKR89_03170).
* L-Aspartate => beta-Alanine. L-Aspartate <=> beta-Alanine + CO2 (R00489, EC 4.1.1.11, 4.1.1.15). Catalysed by aspartate 1-decarboxylase: KKR89_03175; glutamate decarboxylase: KKR89_01445.
* 5,6-Dihydrouracil <=> 3-Ureidopropionate. 5,6-Dihydrouracil + H2O <=> 3-Ureidopropionate (R02269, EC 3.5.2.2). Catalysed by dihydropyrimidinase: hydA (KKR89_06985).
* 3-Ureidopropionate <=> beta-Alanine. 3-Ureidopropionate + H2O <=> beta-Alanine + CO2 + Ammonia (R00905, EC 3.5.1.6). Catalysed by beta-ureidopropionase: KKR89_06980.
